A KEGG organism pathway
Organism: Paraburkholderia terrae (Prokaryotes > Bacteria > Betaproteobacteria > Paraburkholderia)
Projected from a reference pathway through KEGG orthologs, so not all of it need apply to this organism.

Reaction sequence 1:
Step 1: Oxaloacetate => Phosphoenolpyruvate. GTP + Oxaloacetate <=> GDP + Phosphoenolpyruvate + CO2 (R00431, EC 4.1.1.32). Catalysed by phosphoenolpyruvate carboxykinase (GTP): C2L65_00130. Alternatively: ITP + Oxaloacetate <=> IDP + Phosphoenolpyruvate + CO2 (R00726, EC 4.1.1.32). Catalysed by phosphoenolpyruvate carboxykinase (GTP): C2L65_00130.
Step 2: Phosphoenolpyruvate <=> 2-Phospho-D-glycerate. 2-Phospho-D-glycerate <=> Phosphoenolpyruvate + H2O (R00658, EC 4.2.1.11). Catalysed by enolase 1/2/3: C2L65_05760, C2L65_07525.
Step 3: 2-Phospho-D-glycerate <=> 3-Phospho-D-glycerate (R01518, EC 5.4.2.11). Catalysed by 2,3-bisphosphoglycerate-dependent phosphoglycerate mutase: C2L65_01310; 2,3-bisphosphoglycerate-dependent phosphoglycerate mutase: C2L65_13215.
Step 4: 3-Phospho-D-glycerate <=> 3-Phospho-D-glyceroyl phosphate. ATP + 3-Phospho-D-glycerate <=> ADP + 3-Phospho-D-glyceroyl phosphate (R01512, EC 2.7.2.3). Catalysed by phosphoglycerate kinase: pgk (C2L65_02310).
Step 5: 3-Phospho-D-glyceroyl phosphate <=> D-Glyceraldehyde 3-phosphate. D-Glyceraldehyde 3-phosphate + Orthophosphate + NAD+ <=> 3-Phospho-D-glyceroyl phosphate + NADH + H+ (R01061, EC 1.2.1.12). Catalysed by glyceraldehyde 3-phosphate dehydrogenase (phosphorylating): gap (C2L65_13415).
Step 6: D-Glyceraldehyde 3-phosphate <=> Glycerone phosphate (R01015, EC 5.3.1.1). Catalysed by triosephosphate isomerase (TIM): C2L65_10615.
Step 7: Glycerone phosphate + D-Glyceraldehyde 3-phosphate <=> D-Fructose 1,6-bisphosphate. D-Fructose 1,6-bisphosphate <=> Glycerone phosphate + D-Glyceraldehyde 3-phosphate (R01068, EC 4.1.2.13). Catalysed by fructose-bisphosphate aldolase, class I: C2L65_25660; fructose-bisphosphate aldolase, class II: C2L65_02320.
Step 8: D-Fructose 1,6-bisphosphate => D-Fructose 6-phosphate. D-Fructose 1,6-bisphosphate + H2O <=> D-Fructose 6-phosphate + Orthophosphate (R00762, EC 3.1.3.11). Catalysed by fructose-1,6-bisphosphatase I / sedoheptulose-1,7-bisphosphatase: C2L65_26130, C2L65_34240; fructose-1,6-bisphosphatase I: C2L65_03635.

Reaction sequence 2:
Step 1: Pyruvate + Thiamin diphosphate => 2-(alpha-Hydroxyethyl)thiamine diphosphate. Pyruvate + Thiamin diphosphate <=> 2-(alpha-Hydroxyethyl)thiamine diphosphate + CO2 (R00014, EC 1.2.4.1). Catalysed by pyruvate dehydrogenase E1 component: aceE (C2L65_05600), C2L65_10125.
Step 2: 2-(alpha-Hydroxyethyl)thiamine diphosphate + Enzyme N6-(lipoyl)lysine <=> [Dihydrolipoyllysine-residue acetyltransferase] S-acetyldihydrolipoyllysine + Thiamin diphosphate (R03270, EC 1.2.4.1). Catalysed by pyruvate dehydrogenase E1 component: aceE, C2L65_10125.
Step 3: [Dihydrolipoyllysine-residue acetyltransferase] S-acetyldihydrolipoyllysine <=> Acetyl-CoA + Enzyme N6-(dihydrolipoyl)lysine. Acetyl-CoA + Enzyme N6-(dihydrolipoyl)lysine <=> CoA + [Dihydrolipoyllysine-residue acetyltransferase] S-acetyldihydrolipoyllysine (R02569, EC 2.3.1.12). Catalysed by pyruvate dehydrogenase E2 component (dihydrolipoyllysine-residue acetyltransferase): aceF (C2L65_05605), C2L65_26545.
  Alternative to steps 1-3: Pyruvate => Acetyl-CoA. Pyruvate + CoA + NAD+ <=> Acetyl-CoA + CO2 + NADH + H+ (R00209, EC 1.2.1.104). Catalysed by pyruvate dehydrogenase E1 component: aceE, C2L65_10125; dihydrolipoyl dehydrogenase: lpdA (C2L65_05610), lpdA (C2L65_09340), C2L65_23215, lpdA (C2L65_36245); pyruvate dehydrogenase E2 component (dihydrolipoyllysine-residue acetyltransferase): aceF, C2L65_26545.
Step 4: Enzyme N6-(dihydrolipoyl)lysine <=> Enzyme N6-(lipoyl)lysine. Enzyme N6-(dihydrolipoyl)lysine + NAD+ <=> Enzyme N6-(lipoyl)lysine + NADH + H+ (R07618, EC 1.8.1.4). Catalysed by dihydrolipoyl dehydrogenase: lpdA, C2L65_23215.

Reaction sequence 3 (genes listed for only part of it):
Step 1: alpha-D-Glucose => alpha-D-Glucose 6-phosphate. ATP + alpha-D-Glucose <=> ADP + alpha-D-Glucose 6-phosphate (R01786, EC 2.7.1.2). Catalysed by glucokinase: C2L65_03290. Alternatively: Polyphosphate + alpha-D-Glucose <=> Polyphosphate + alpha-D-Glucose 6-phosphate (R02189, EC 2.7.1.63). Catalysed by polyphosphate glucokinase: C2L65_12375.
Step 2: alpha-D-Glucose 6-phosphate <=> D-Fructose 6-phosphate (R13199, EC 5.3.1.9). Catalysed by glucose-6-phosphate isomerase: C2L65_08210.
Step 3: D-Fructose 6-phosphate => D-Fructose 1,6-bisphosphate. Reaction R00756 or R05805. No gene is listed for this step.
Step 4: D-Fructose 1,6-bisphosphate <=> Glycerone phosphate + D-Glyceraldehyde 3-phosphate. Reaction R01068 (C2L65_25660, C2L65_02320), as in step 7 of reaction sequence 1.
Step 5: Glycerone phosphate <=> D-Glyceraldehyde 3-phosphate. Reaction R01015 (C2L65_10615), as in step 6 of reaction sequence 1.
Step 6: D-Glyceraldehyde 3-phosphate <=> 3-Phospho-D-glyceroyl phosphate. Reaction R01061 (gap), as in step 5 of reaction sequence 1.
Step 7: 3-Phospho-D-glyceroyl phosphate <=> 3-Phospho-D-glycerate. Reaction R01512 (pgk), as in step 4 of reaction sequence 1.
Step 8: 3-Phospho-D-glycerate <=> 2-Phospho-D-glycerate. Reaction R01518 (C2L65_01310, C2L65_13215), as in step 3 of reaction sequence 1.
Step 9: 2-Phospho-D-glycerate <=> Phosphoenolpyruvate. Reaction R00658 (C2L65_05760, C2L65_07525), as in step 2 of reaction sequence 1.
Step 10: Phosphoenolpyruvate => Pyruvate. ATP + Pyruvate <=> ADP + Phosphoenolpyruvate (R00200, EC 2.7.1.40). Catalysed by pyruvate kinase: pyk (C2L65_02315).

Further reactions:
  alpha-D-Glucose <=> beta-D-Glucose (R01602, EC 5.1.3.3). Catalysed by aldose 1-epimerase: C2L65_00540, C2L65_12290, C2L65_13480.
  beta-D-Glucose => beta-D-Glucose 6-phosphate. ATP + beta-D-Glucose <=> ADP + beta-D-Glucose 6-phosphate (R01600, EC 2.7.1.2). Catalysed by glucokinase: C2L65_03290.
  beta-D-Glucose => beta-D-Glucose 6-phosphate. Polyphosphate + beta-D-Glucose <=> Polyphosphate + beta-D-Glucose 6-phosphate (R02187, EC 2.7.1.63). Catalysed by polyphosphate glucokinase: C2L65_12375.
  alpha-D-Glucose 6-phosphate <=> beta-D-Glucose 6-phosphate (R02739, EC 5.3.1.9). Catalysed by glucose-6-phosphate isomerase: C2L65_08210.
  alpha-D-Glucose 6-phosphate <=> beta-D-Fructose 6-phosphate (R02740, EC 5.3.1.9). Catalysed by glucose-6-phosphate isomerase: C2L65_08210.
  Pyruvate <=> Phosphoenolpyruvate. ATP + Pyruvate + H2O <=> AMP + Phosphoenolpyruvate + Orthophosphate (R00199, EC 2.7.9.2). Catalysed by pyruvate, water dikinase: C2L65_06410.
  Acetate => Acetyl-CoA. ATP + Acetate + CoA <=> AMP + Diphosphate + Acetyl-CoA (R00235, EC 6.2.1.1). Catalysed by acetyl-CoA synthetase: C2L65_10135, acs (C2L65_10220), C2L65_20430, acs (C2L65_42195), acs (C2L65_44135).
  Acetaldehyde <=> Acetate. Acetaldehyde + NAD+ + H2O <=> Acetate + NADH + H+ (R00710, EC 1.2.1.3). Catalysed by aldehyde dehydrogenase (NAD+): C2L65_02805, C2L65_06625, C2L65_10000, C2L65_11335, C2L65_19500, C2L65_20140, C2L65_20235, C2L65_20560, C2L65_25875, C2L65_32340, C2L65_32430, C2L65_37435.
  Acetaldehyde <=> Acetate. Acetaldehyde + NADP+ + H2O <=> Acetate + NADPH + H+ (R00711, EC 1.2.1.-). Catalysed by aldehyde dehydrogenase: C2L65_00055.
  Ethanol <=> Acetaldehyde. Ethanol + NADP+ <=> Acetaldehyde + NADPH + H+ (R00746, EC 1.1.1.2). Catalysed by alcohol dehydrogenase (NADP+): C2L65_23745; alcohol dehydrogenase (NADP+): C2L65_21265.
  Ethanol <=> Acetaldehyde. Ethanol + NAD+ <=> Acetaldehyde + NADH + H+ (R00754, EC 1.1.1.1). Catalysed by S-(hydroxymethyl)glutathione dehydrogenase / alcohol dehydrogenase: C2L65_02445; alcohol dehydrogenase, propanol-preferring: C2L65_27660, C2L65_37555.
  D-Glucose 1-phosphate => alpha-D-Glucose. D-Glucose 1-phosphate + H2O <=> alpha-D-Glucose + Orthophosphate (R00947, EC 3.1.3.10). Catalysed by glucose-1-phosphatase: C2L65_32285.
  D-Glucose 1-phosphate <=> alpha-D-Glucose 6-phosphate (R00959, EC 5.4.2.2). Catalysed by phosphomannomutase / phosphoglucomutase: C2L65_11915.
  Ethanol <=> Acetaldehyde. Ethanol + 2 Ferricytochrome c <=> 2 Ferrocytochrome c + Acetaldehyde + 2 H+ (R05198, EC 1.1.2.8). Catalysed by alcohol dehydrogenase (cytochrome c): C2L65_29810.
  Ethanol => Acetaldehyde. Ethanol + Ubiquinone <=> Acetaldehyde + Ubiquinol (R09479, EC 1.1.5.5). Catalysed by alcohol dehydrogenase (quinone), cytochrome c subunit: C2L65_21700.

Compounds on the reference map, across all species:
Pyruvate; Acetyl-CoA; D-Glucose; Acetate; Oxaloacetate; Thiamin diphosphate; Phosphoenolpyruvate; Acetaldehyde; D-Fructose 6-phosphate; D-Glucose 1-phosphate; Glycerone phosphate; D-Glyceraldehyde 3-phosphate; (S)-Lactate; 3-Phospho-D-glycerate; beta-D-Glucose; 3-Phospho-D-glyceroyl phosphate; alpha-D-Glucose; D-Fructose 1,6-bisphosphate; Ethanol; 2-Phospho-D-glycerate; alpha-D-Glucose 6-phosphate; 2,3-Bisphospho-D-glycerate; beta-D-Glucose 6-phosphate; Salicin; 2-(alpha-Hydroxyethyl)thiamine diphosphate; Arbutin; Arbutin 6-phosphate; Salicin 6-phosphate; Enzyme N6-(lipoyl)lysine; Enzyme N6-(dihydrolipoyl)lysine; [Dihydrolipoyllysine-residue acetyltransferase] S-acetyldihydrolipoyllysine

Name of this pathway: Glycolysis / Gluconeogenesis - Paraburkholderia terrae
KEGG pathway pter00010
Class: Metabolism > Carbohydrate metabolism

Glycolysis is the process of converting glucose into pyruvate and generating small amounts of ATP (energy) and NADH (reducing power). It is a central pathway that produces important precursor metabolites: six-carbon compounds of glucose-6P and fructose-6P and three-carbon compounds of glycerone-P, glyceraldehyde-3P, glycerate-3P, phosphoenolpyruvate, and pyruvate. Acetyl-CoA, another important precursor metabolite, is produced by oxidative decarboxylation of pyruvate. When the enzyme genes of this pathway are examined in completely sequenced genomes, the reaction steps of three-carbon compounds from glycerone-P to pyruvate form a conserved core module, which is found in almost all organisms and which sometimes contains operon structures in bacterial genomes. Gluconeogenesis is a synthesis pathway of glucose from noncarbohydrate precursors. It is essentially a reversal of glycolysis with minor variations of alternative paths.

Modules complete in this genome:
  Glycolysis, core module involving three-carbon compounds (M00002)
  Gluconeogenesis, oxaloacetate => fructose-6P (M00003)
  Pyruvate oxidation, pyruvate => acetyl-CoA (M00307)

Related pathways:
  Citrate cycle (TCA cycle); Pentose phosphate pathway; Starch and sucrose metabolism; Pyruvate metabolism; Propanoate metabolism; Carbon fixation by Calvin cycle
